Organism: Solanum lycopersicum
Source: MapMan bin assignment (MapMan store resource 539)

Genes assigned to this bin (1):
- MSI1 (WD-40 repeat-containing protein MSI1)

MapMan bin: Chromatin organisation > post-translational histone modification > histone methylation > lysine methylation > class-I histone methyltransferase activities > PRC2 histone methylation complex > VRN/FIS/EMF core subcomplexes > component MSI1
Identifier: 12.3.1.1.2.1.1.1
Parent bin: Chromatin organisation > post-translational histone modification > histone methylation > lysine methylation > class-I histone methyltransferase activities > PRC2 histone methylation complex > VRN/FIS/EMF core subcomplexes
